Cell cycle organisation > organelle division > plastid division > FtsZ ring placement > assembly regulator (PARC6)
Brachypodium distachyon, MapMan bin assignment (PLAZA 5.0)

Identifier: 13.6.1.2.6
Parent bin: Cell cycle organisation > organelle division > plastid division > FtsZ ring placement

Genes assigned to this bin (1):
- LOC100837335 (plastid division protein CDP1, chloroplastic)
